Organism: Theropithecus gelada. Proteins placed by automatic annotation (unreviewed entries).

Sub-pathway: creatine from L-arginine and glycine
Step 1 of 2: glycine amidinotransferase (EC 2.1.4.1). Genes: GATM (A0A8D2EYU0)
  L-arginine + glycine = guanidinoacetate + L-ornithine [RHEA:13201]
  4-aminobutanoate + L-arginine = 4-guanidinobutanoate + L-ornithine [RHEA:75939]
  taurine + L-arginine = taurocyamine + L-ornithine [RHEA:75947]
  beta-alanine + L-arginine = 3-guanidinopropanoate + L-ornithine [RHEA:75943]
Step 2 of 2: guanidinoacetate N-methyltransferase (EC 2.1.1.2). Genes: GAMT (A0A8D2EZ96)
  guanidinoacetate + S-adenosyl-L-methionine = creatine + S-adenosyl-L-homocysteine + H(+) [RHEA:10656]

Pathway: creatine biosynthesis (amine and polyamine biosynthesis) in Theropithecus gelada.
